RNA processing > organelle machinery > RNA modification > C-to-U RNA editing > PPR-type RNA editing factor activities > RNA editing factor (CRR21)
Phyllostachys edulis, MapMan bin assignment (PLAZA 5.0)

Identifier: 16.11.3.3.4.44
Parent bin: RNA processing > organelle machinery > RNA modification > C-to-U RNA editing > PPR-type RNA editing factor activities

Genes assigned to this bin (2):
- PH02Gene04004
- PH02Gene21485
